# gemcitabine pharmacokinetics pathway

Organism: Chinchilla lanigera
Source: Rat Genome Database Pathway Ontology annotations
Evidence codes: ISO sequence orthology

The pathway of processing - absorption, distribution, metabolism or elimination of gemcitabine. Gemcitabine is a cytidine analogue administered as a prodrug for the treatment of certain cancers. The diphosphate form is an inhibitor of ribonucleotide reductases, essential enzymes of deoxyribonucleotide synthesis. Genetic variations can result in changes in the availability of the drug.

Genes annotated directly: ISO from SMPDB (13):
Cmpk1, Rrm1, Slc28a1, Slc29a1, Slc28a3, Ctps1, LOC102025966, Dctd, Tyms, Nt5c, Rrm2, Dck, Rrm2b

Identifier: PW:0000759
Parent terms: is a gemcitabine pathway
